Organism: Caballeronia choica. Proteins placed by automatic annotation (unreviewed entries).

Member: alpha,alpha-trehalose-phosphate synthase (UDP-forming) (EC 2.4.1.15). Genes: AWB68_00465 (A0A158FAU6), AWB68_02089 (A0A158HKD0), AWB68_07014 (A0A158KSJ4)
  D-glucose 6-phosphate + UDP-alpha-D-glucose = alpha,alpha-trehalose 6-phosphate + UDP + H(+) [RHEA:18889]
Member: trehalose-phosphatase (EC 3.1.3.12). Genes: AWB68_00464 (A0A158FBB9)
  alpha,alpha-trehalose 6-phosphate + H2O = alpha,alpha-trehalose + phosphate [RHEA:23420]
Other members. Genes: AWB68_07907 (A0A158KY97)

Pathway: trehalose biosynthesis (glycan biosynthesis) in Caballeronia choica.
